Organism: Caenorhabditis elegans

Inferred computationally, by protein orthology, from the curated human pathway; names of forms and residue numbers follow that pathway's proteins.

Steps, following the curated links (steps without a link are placed after those that make their inputs):

Reaction 1: glutamate + NH4+ + ATP => glutamine + ADP + orthophosphate [GLUL]
ATP + L-Glu + NH4+ → H+ + ADP + L-Gln + Pi
Location: cytosol
Catalyst: GLUL decamer, glutamine synthetase activity (EC 6.3.1.2)
Where:
  L-Glu = L-glutamate(1-)
  L-Gln = L-glutamine zwitterion
  GLUL decamer = complex of 10 Homologues of GLUL
  Homologues of GLUL = any of gln-6, gln-2, gln-1, gln-3, gln-5
References, PMID: 16267323, 18005987
Follows, from another pathway: glutamate uptake by astrocytes
Leads to: step 4

Reaction 2: glutamine + H2O => glutamate + NH4+ (GLS)
H2O + L-Gln → L-Glu + NH4+
Location: mitochondrial matrix
Catalyst: GLS dimers, glutaminase activity (EC 3.5.1.2)
Where:
  GLS dimers = any of GLS dimer, GLS2 dimer
  GLS dimer = complex of 2 Homologues of GLS
  Homologues of GLS = any of GLS (glna-2), GLS (glna-3), glna-1
  GLS2 dimer = complex of 2 glna-1
References, PMID: 11015561, 10620514, 3214421
Leads to: step 3, step 10, step 6, step 9
Leads on, in another pathway, to: L-Glutamate loading of synaptic vesicle

Reaction 3: GOT2 transaminates OA and L-Glu
OA + L-Glu → 2OG + L-Asp
Location: mitochondrial matrix
Catalyst: GOT2 dimer, L-aspartate:2-oxoglutarate transaminase activity (EC 2.6.1.1)
Where:
  OA = oxaloacetate(2-)
  2OG = 2-oxoglutarate(2-)
  L-Asp = L-aspartate(1-)
  GOT2 dimer = complex of 2 got-2.2 {N6-pyridoxal phosphate-L-lysine at 279}
References, PMID: 31422819, 26902786, 4052435
Follows, from another pathway: SLC25A18,22 import L-Glu, H+; PC carboxylates PYR to OA; MDH2 dimer dehydrogenates MAL; SLC25A12,13 exchange L-Glu and L-Asp
Leads on, in another pathway, to: Exchange of cytosolic 2-oxoadipate for mitochondrial 2-oxoglutarate; SLC25A12,13 exchange L-Glu and L-Asp; SLC25A11 exchanges 2-OG and MAL

Reaction 4: glutamine + pyruvate => 2-oxoglutaramate + alanine
L-Gln + PYR → 2OGA + L-Ala
Location: cytosol
Catalyst: PXLP-KYAT1 dimer, L-glutamine:pyruvate transaminase activity (EC 2.6.1.15)
Where:
  PYR = pyruvate
  2OGA = 2-oxoglutaramate
  L-Ala = L-alanine zwitterion
  PXLP-KYAT1 dimer = complex of 2 nkat-3
  nkat-3: with N6-pyridoxal phosphate-L-lysine at 247
References, PMID: 8294935, 7883047, 19338303, 15364907

Reaction 5: PYCR1 decamer reduces (S)-1-pyrroline-5-carboxylate to L-Pro
1PYR-5COOH + NADH + 2 H+ → L-Pro + NAD
Location: mitochondrial matrix
Catalyst: PYCR1 decamer, pyrroline-5-carboxylate reductase activity (EC 1.5.1.2)
Where:
  1PYR-5COOH = (S)-1-pyrroline-5-carboxylate
  L-Pro = L-proline zwitterion
  PYCR1 decamer = complex of 10 PYCR1 (pycr-1)
References, PMID: 16730026, 23024808, 19648921
Leads to: step 6

Reaction 6: H2O + L-glutamate + NAD(+) => 2-oxoglutarate + H(+) + NADH + NH4(+)
H2O + L-Glu + NAD(P)+ → 2OG + NH4+ + NAD(P)H + H+
Location: mitochondrial matrix
Catalyst: GLUD hexamer, L-glutamate dehydrogenase [NAD(P)+] activity (EC 1.4.1.3)
Activated by: ADP
Negative regulators: GTP
Where:
  NAD(P)+ = any of NAD, NADP+
  NAD(P)H = any of NADH, NADPH
  GLUD hexamer = complex of 6 GLUD1 (gdh-1)
References, PMID: 11903050, 12054821, 429360

Reaction 7: 2-oxoglutarate + L-ornithine => L-glutamate + L-glutamate 5-semialdehyde
L-Orn + 2OG → L-Glu5S + L-Glu
Location: mitochondrial matrix
Catalyst: OAT hexamer, L-ornithine transaminase activity (EC 2.6.1.13)
Where:
  L-Orn = L-ornithinium(1+)
  L-Glu5S = L-glutamic 5-semialdehyde zwitterion
  OAT hexamer = complex of 6 oatr-1
  oatr-1: with N6-pyridoxal phosphate-L-lysine at 292
References, PMID: 9514741, 1737786, 6819292
Follows, from another pathway: L-citrulline(in) + L-ornithine(out) + H(+)(in) = L-citrulline(out) + L-ornithine(in) + H(+)(out)
Leads to: step 9

Reaction 8: 2-oxoglutarate + H(+) + NADH + NH4(+) => H2O + L-glutamate + NAD(+)
2OG + NH4+ + NAD(P)H + H+ → H2O + L-Glu + NAD(P)+
Location: mitochondrial matrix
Catalyst: GLUD hexamer, L-glutamate dehydrogenase [NAD(P)+] activity (EC 1.4.1.3)
Activated by: ADP
Negative regulators: GTP
References, PMID: 11903050, 12054821, 429360
Leads to: step 9

Reaction 9: ATP + H(+) + L-glutamate + NADPH => ADP + L-glutamate 5-semialdehyde + NADP(+) + phosphate
NADPH + L-Glu + ATP + H+ → Pi + L-Glu5S + NADP+ + ADP
Location: mitochondrial matrix
Catalyst: P5CS dimers [mitochondrial inner membrane], delta1-pyrroline-5-carboxylate synthetase (NADP+) activity
Where:
  P5CS dimers = any of P5CS long isoform, dimer, P5CS short isoform, dimer
  P5CS long isoform, dimer = complex of 2 ALDH18A1-1 (alh-13)
  P5CS short isoform, dimer = complex of 2 ALDH18A1-2 (alh-13)
References, PMID: 10037775
Leads to: step 10

Reaction 10: L-glutamate + L-glutamate 5-semialdehyde => 2-oxoglutarate + L-ornithine
L-Glu5S + L-Glu → L-Orn + 2OG
Location: mitochondrial matrix
Catalyst: OAT hexamer, L-ornithine transaminase activity (EC 2.6.1.13)
References, PMID: 1737786

Reaction 11: PYCR2 decamer reduces (S)-1-pyrroline-5-carboxylate to L-Pro
2 H+ + NADPH + 1PYR-5COOH → L-Pro + NADP+
Location: cytosol
Catalyst: PYCR2 decamer, pyrroline-5-carboxylate reductase activity (EC 1.5.1.2)
Where:
  PYCR2 decamer = complex of 10 Homologues of PYCR2
  Homologues of PYCR2 = any of pycr-4, PYCR2 (pycr-1)
References, PMID: 9514741, 25865492, 2722838, 23024808

Members (15): alh-13, gdh-1, gln-1, gln-2, gln-3, gln-5, gln-6, glna-1, glna-2, glna-3, got-2.2, nkat-3, oatr-1, pycr-1, pycr-4

Pathway: Glutamate and glutamine metabolism
Reactome R-CEL-8964539; GO: obsolete L-amino acid metabolic process (GO:0170033)

Parent pathway: Amino acid and derivative metabolism

References, PMID: 1094924, 371355, 2205732